AGORA2 Lautropia mirabilis ATCC 51599: Glycolysis/gluconeogenesis
Organism: Lautropia mirabilis ATCC 51599
25 reactions and 30 genes.
Reactions are grouped by the subsystem they have in other AGORA2 strains.

- Ethanol + Nicotinamide adenine dinucleotide ⇌ Acetaldehyde + proton + Nicotinamide adenine dinucleotide - reduced in the cytoplasm. alcohol dehydrogenase (ethanol) (EC 1.1.1.1, 1.1.1.71), encoded by g.3587.peg.46 or g.3587.peg.46. Rhea 25293; KEGG R00754; MetaNetX MNXR95725.
- D-Glycerate 2-phosphate ⇌ Water + Phosphoenolpyruvate in the cytoplasm. Enolase (EC 4.2.1.11), encoded by 887898.3.2100_3.peg. Rhea 10167; KEGG R00658; MetaNetX MNXR97932.
- ADP + proton + Phosphoenolpyruvate → ATP + Pyruvate in the cytoplasm. Pyruvate Kinase (EC 2.7.1.40), encoded by 887898.3.236_36.peg. Rhea 18160; KEGG R00200; MetaNetX MNXR103371.
- L-lactate + Nicotinamide adenine dinucleotide ⇌ proton + Nicotinamide adenine dinucleotide - reduced + Pyruvate in the cytoplasm. L-Lactate Dehydrogenase (EC 1.1.1.27), encoded by g.3587.peg.2189 or g.3587.peg.2184 or g.3587.peg.2189 or g.3587.peg.2184. Rhea 23447; KEGG R00703; MetaNetX MNXR101040.
- ATP + Water + Pyruvate → AMP + 2 proton + Phosphoenolpyruvate + hydrogenphosphate in the cytoplasm. phosphoenolpyruvate synthase (EC 2.7.9.2), encoded by g.3587.peg.1118. MetaNetX MNXR4414.
- ATP + D-Fructose 1-phosphate → ADP + D-Fructose 1,6-bisphosphate + proton in the cytoplasm. fructose-1-phosphate kinase (EC 2.7.1.56), encoded by 887898.3.peg.1289. MetaNetX MNXR2301.
- D-Fructose 1,6-bisphosphate ⇌ Dihydroxyacetone phosphate + Glyceraldehyde 3-phosphate in the cytoplasm. Fructose-Bisphosphate Aldolase (EC 4.1.2.13), encoded by 887898.3.237_4.peg. Rhea 14732; KEGG R01068; MetaNetX MNXR99459.
- Dihydroxyacetone phosphate ⇌ Glyceraldehyde 3-phosphate in the cytoplasm. Triose-Phosphate Isomerase (EC 5.3.1.1), encoded by 887898.3.769_45.peg. KEGG R01015; MetaNetX MNXR104918.
- Glyceraldehyde 3-phosphate + Nicotinamide adenine dinucleotide + hydrogenphosphate ⇌ 3-Phospho-D-glyceroyl phosphate + proton + Nicotinamide adenine dinucleotide - reduced in the cytoplasm. Glyceraldehyde-3-Phosphate Dehydrogenase (EC 1.2.1.12, 1.2.1.59), no gene assigned. Rhea 10303; KEGG R01061; MetaNetX MNXR100040.
- 3-Phospho-D-glycerate + ATP ⇌ 3-Phospho-D-glyceroyl phosphate + ADP in the cytoplasm. Phosphoglycerate Kinase (EC 2.7.2.3), encoded by 887898.3.217_30.peg. Rhea 14804; KEGG R01512; MetaNetX MNXR102538.
- D-Fructose 1,6-bisphosphate + Water → D-Fructose 6-phosphate + hydrogenphosphate in the cytoplasm. Fructose-Bisphosphatase (EC 3.1.3.11), encoded by 887898.3.2479_8.peg or 887898.3.339_8.peg. MetaNetX MNXR99465.
- beta-D-glucose 6-phosphate ⇌ D-Fructose 6-phosphate in the cytoplasm. beta-D-Glucose 6-phosphate ketol-isomerase (EC 5.3.1.9), encoded by g.3587.peg.1618. MetaNetX MNXR82946.
- ATP + D-Fructose 6-phosphate → ADP + D-Fructose 1,6-bisphosphate + proton in the cytoplasm. Phosphofructokinase (EC 2.7.1.11), encoded by 887898.3.2157_22.peg. MetaNetX MNXR102507.
- D-Glucose 6-phosphate ⇌ D-Fructose 6-phosphate in the cytoplasm. Glucose-6-Phosphate Isomerase (EC 5.3.1.9), encoded by 887898.3.2379_27.peg. MetaNetX MNXR102535.
- beta D-glucose ⇌ D-glucose in the cytoplasm. aldose 1-epimerase (glucose), reversible (EC 5.1.3.3), encoded by g.3587.peg.2064 or g.3587.peg.2422. MetaNetX MNXR93728.
- ATP + D-glucose → ADP + D-Glucose 6-phosphate + proton in the cytoplasm. Hexokinase (D-Glucose:ATP) (EC 2.7.1.1, 2.7.1.2), encoded by 887898.3.peg.1155. Rhea 17828; KEGG R00299; MetaNetX MNXR100612.
- D-Glucose 6-phosphate ⇌ beta-D-glucose 6-phosphate in the cytoplasm. alpha-D-Glucose 6-phosphate ketol-isomerase (EC 5.3.1.9), encoded by g.3587.peg.1618. MetaNetX MNXR69084.
- D-Glucose 1-phosphate ⇌ D-Glucose 6-phosphate in the cytoplasm. Phosphoglucomutase (EC 5.4.2.2, 5.4.2.5, 5.4.2.8), encoded by g.3587.peg.904. KEGG R08639; MetaNetX MNXR102548.
- ATP + D-Glucose 1-phosphate + proton → ADP alpha-D-glucoside(2-) + Diphosphate in the cytoplasm. glucose-1-phosphate adenylyltransferase (EC 2.7.7.27), encoded by unknown gene and g.3587.peg.624. MetaNetX MNXR33815.
- ATP + beta D-glucose → ADP + beta-D-glucose 6-phosphate + proton in the cytoplasm. ATPD-glucose 6-phosphotransferase (EC 2.7.1.1), encoded by g.3587.peg.172. MetaNetX MNXR5673.
- S-Acetyldihydrolipoamide + Coenzyme A ⇌ Acetyl-CoA + dihydrolipoamide in the cytoplasm. pyruvate dehydrogenase (dihydrolipoamide) reversible (EC 2.3.1.12), encoded by g.3587.peg.1809. MetaNetX MNXR55828.
- dihydrolipoamide + Nicotinamide adenine dinucleotide → proton + lipoamide + Nicotinamide adenine dinucleotide - reduced in the cytoplasm. pyruvate dehydrogenase (dihydrolipoamide dehydrogenase) (EC 1.8.1.4), encoded by g.3587.peg.41 or g.3587.peg.1155 or g.3587.peg.623. MetaNetX MNXR55548.
- GTP + Oxaloacetate → Carbon dioxide + GDP + Phosphoenolpyruvate in the cytoplasm. Phosphoenolpyruvate Carboxykinase (GTP) (EC 4.1.1.32), encoded by 887898.3.1138_21.peg. MetaNetX MNXR69652.
- ATP + D-Tagatose 6-phosphate → ADP + proton + D-Tagatose 1,6-biphosphate in the cytoplasm. Phosphofructokinase (EC 2.7.1.11), encoded by (unknown gene and g.3587.peg.237) or g.3587.peg.1665 or g.3587.peg.2400. MetaNetX MNXR4173.
- D-Glycerate 2-phosphate ⇌ 3-Phospho-D-glycerate in the cytoplasm. Phosphoglycerate Mutase (EC 5.4.2.1, 5.4.2.11, 5.4.2.12), encoded by 887898.3.1477_33.peg. Rhea 15904; KEGG R01518; MetaNetX MNXR102547.